Organism: Nitratireductor mangrovi. Proteins placed by automatic annotation (unreviewed entries).

Other members. Genes: FQ775_10470 (A0A5B8KZ02), FQ775_18845 (A0A5B8L312)

Pathway: purine nucleoside salvage (purine metabolism) in Nitratireductor mangrovi.
